CDP-diacylglycerol biosynthesis in Dyella marensis

Class: Phospholipid metabolism. Proteins placed by automatic annotation (unreviewed entries).

Sub-pathway: CDP-diacylglycerol from sn-glycerol 3-phosphate
Step 1 of 3: glycerol-3-phosphate 1-O-acyltransferase (EC 2.3.1.15). Genes: plsB (SAMN02799615_02887, A0A1I2H631)
  sn-glycerol 3-phosphate + an acyl-CoA = a 1-acyl-sn-glycero-3-phosphate + CoA [RHEA:15325]
Step 3 of 3: phosphatidate cytidylyltransferase (EC 2.7.7.41). Genes: SAMN02799615_03664 (A0A1I2IUM8)
  a 1,2-diacyl-sn-glycero-3-phosphate + CTP + H(+) = a CDP-1,2-diacyl-sn-glycerol + diphosphate [RHEA:16229]
